Pathway: Retinol metabolism - Penaeus chinensis (fleshy prawn)
KEGG pathway pchn00830
Organism: Penaeus chinensis (fleshy prawn) (Eukaryotes > Animals > other Arthropods > Crustaceans)
Projected from a reference pathway through KEGG orthologs, so not all of it need apply to this organism.
Class: Metabolism > Metabolism of cofactors and vitamins

Reactions
  beta-Carotene => Retinal. beta-Carotene + Oxygen <=> 2 Retinal (R00032, EC 1.13.11.63). Catalysed by beta-carotene 15,15'-dioxygenase: 125046915.
  Retinoate => all-trans-Retinoyl-beta-glucuronide. Retinoate + UDP-glucuronate <=> all-trans-Retinoyl-beta-glucuronide + UDP (R02902, EC 2.4.1.17). Catalysed by glucuronosyltransferase: 125025905, 125025914, 125029824, 125031848, 125040736, 125040775, 125040776, 125040844, 125040916.
  Retinoate => all-trans-18-Hydroxyretinoic acid. Retinoate + [Reduced NADPH---hemoprotein reductase] + Oxygen <=> all-trans-18-Hydroxyretinoic acid + [Oxidized NADPH---hemoprotein reductase] + H2O (R08390, EC 1.14.14.1). Catalysed by cytochrome P450 family 2 subfamily B: 125047440; cytochrome P450 family 3 subfamily A: 125025862, 125028557, 125041727, 125041728, 125041797, 125041815, 125041861, 125042027, 125042163, 125042164, 125042189, 125042256.
  Retinoate => all-trans-5,6-Epoxyretinoic acid. Retinoate + NADPH + H+ + Oxygen <=> all-trans-5,6-Epoxyretinoic acid + NADP+ + H2O (R08391, EC 1.14.14.1). Catalysed by cytochrome P450 family 2 subfamily B: 125047440; cytochrome P450 family 3 subfamily A: 125025862, 125028557, 125041727, 125041728, 125041797, 125041815, 125041861, 125042027, 125042163, 125042164, 125042189, 125042256.
  Retinoate => all-trans-4-Hydroxyretinoic acid. Retinoate + [Reduced NADPH---hemoprotein reductase] + Oxygen <=> all-trans-4-Hydroxyretinoic acid + [Oxidized NADPH---hemoprotein reductase] + H2O (R08392, EC 1.14.14.1). Catalysed by cytochrome P450 family 2 subfamily B: 125047440; cytochrome P450 family 3 subfamily A: 125025862, 125028557, 125041727, 125041728, 125041797, 125041815, 125041861, 125042027, 125042163, 125042164, 125042189, 125042256.
  11-cis-Retinol => 11-cis-Retinyl palmitate. Palmitoyl-CoA + 11-cis-Retinol <=> CoA + 11-cis-Retinyl palmitate (R08381, EC 2.3.1.76). Catalysed by diacylglycerol O-acyltransferase 1: mdy (125036882).
  9-cis-Retinol <=> 9-cis-Retinal. 9-cis-Retinol + NADP+ <=> 9-cis-Retinal + NADPH + H+ (R08383, EC 1.1.1.-). Catalysed by dehydrogenase/reductase SDR family member 4: 125029517; retinol dehydrogenase 12: 125025642, 125027028, 125029991, 125030550, 125030805, 125033181, 125046062.
  Retinol <=> Retinal. Retinol + NAD+ <=> Retinal + NADH + H+ (R02124, EC 1.1.1.1, 1.1.1.105). Catalysed by S-(hydroxymethyl)glutathione dehydrogenase / alcohol dehydrogenase: 125037478, 125037480; all-trans-retinol dehydrogenase (NAD+): 125027371, 125032787, 125032955, 125038549, 125041919.
  Retinol => Retinyl ester. Acyl-CoA + Retinol <=> CoA + Retinyl ester (R02366, EC 2.3.1.76). Catalysed by diacylglycerol O-acyltransferase 1: mdy.
  Retinol <=> Retinyl palmitate. Palmitoyl-CoA + Retinol <=> CoA + Retinyl palmitate (R02367, EC 2.3.1.76). Catalysed by diacylglycerol O-acyltransferase 1: mdy.
  Retinol => all-trans-13,14-Dihydroretinol. all-trans-13,14-Dihydroretinol + Acceptor <=> Retinol + Reduced acceptor (R07163, EC 1.3.99.23). Catalysed by all-trans-retinol 13,14-reductase: 125026785.
  Retinol <=> Retinal. Retinol + NADP+ <=> Retinal + NADPH + H+ (R08379, EC 1.1.1.300). Catalysed by dehydrogenase/reductase SDR family member 4: 125029517; retinol dehydrogenase 12: 125025642, 125027028, 125029991, 125030550, 125030805, 125033181, 125046062.
  Retinol => all-trans-3,4-Didehydroretinol. Retinol + 2 Reduced adrenal ferredoxin + 2 H+ + Oxygen <=> all-trans-3,4-Didehydroretinol + 2 Oxidized adrenal ferredoxin + 2 H2O (R11952, EC 1.14.19.53). Catalysed by all-trans-retinol 3,4-desaturase: 125029948.
